A KEGG organism pathway
Organism: Candidatus Desulfofervidus auxilii (Prokaryotes > Bacteria > Thermodesulfobacteriota > Desulfofervidus)
Derived from the reference map by orthology, which does not show that the pathway is active here.
Only part of this genome's gene assignments is listed here.

Reactions:
alpha-D-Glucose => alpha-D-Glucose 6-phosphate. ATP + alpha-D-Glucose <=> ADP + alpha-D-Glucose 6-phosphate (R01786, EC 2.7.1.2). Catalysed by glucokinase: HS1_002098.
alpha-D-Glucose 6-phosphate <=> D-Fructose 6-phosphate (R13199, EC 5.3.1.9). Catalysed by glucose-6-phosphate isomerase: pgi (HS1_000011).
D-Fructose 1,6-bisphosphate <=> Glycerone phosphate + D-Glyceraldehyde 3-phosphate (R01068, EC 4.1.2.13). Catalysed by fructose-bisphosphate aldolase, class II: HS1_002284; fructose-bisphosphate aldolase / 2-amino-3,7-dideoxy-D-threo-hept-6-ulosonate synthase: HS1_002354.
3-Phospho-D-glycerate <=> 2-Phospho-D-glycerate. 2-Phospho-D-glycerate <=> 3-Phospho-D-glycerate (R01518, EC 5.4.2.12). Catalysed by 2,3-bisphosphoglycerate-independent phosphoglycerate mutase: HS1_002504.
Pyruvate <=> Acetyl-CoA. 2 Reduced ferredoxin + Acetyl-CoA + CO2 + 2 H+ <=> 2 Oxidized ferredoxin + Pyruvate + CoA (R01196, EC 1.2.7.1, 1.2.7.11). Catalysed by pyruvate ferredoxin oxidoreductase alpha subunit: porA (HS1_001566); pyruvate ferredoxin oxidoreductase beta subunit: porB (HS1_001573); pyruvate ferredoxin oxidoreductase delta subunit: porD (HS1_001572); 2-oxoglutarate/2-oxoacid ferredoxin oxidoreductase subunit alpha: HS1_001276, HS1_002269; 2-oxoglutarate/2-oxoacid ferredoxin oxidoreductase subunit beta: HS1_001277, HS1_002270; 2-oxoisovalerate/pyruvate ferredoxin oxidoreductase gamma subunit: porC (HS1_001571).
Enzyme N6-(dihydrolipoyl)lysine <=> Enzyme N6-(lipoyl)lysine. Enzyme N6-(dihydrolipoyl)lysine + NAD+ <=> Enzyme N6-(lipoyl)lysine + NADH + H+ (R07618, EC 1.8.1.4). Catalysed by dihydrolipoyl dehydrogenase: HS1_000325.
beta-D-Glucose => beta-D-Glucose 6-phosphate. ATP + beta-D-Glucose <=> ADP + beta-D-Glucose 6-phosphate (R01600, EC 2.7.1.2). Catalysed by glucokinase: HS1_002098.
alpha-D-Glucose 6-phosphate <=> beta-D-Glucose 6-phosphate (R02739, EC 5.3.1.9). Catalysed by glucose-6-phosphate isomerase: pgi.
alpha-D-Glucose 6-phosphate <=> beta-D-Fructose 6-phosphate (R02740, EC 5.3.1.9). Catalysed by glucose-6-phosphate isomerase: pgi.
Acetyl-CoA => Acetate. ATP + Acetate + CoA <=> ADP + Acetyl-CoA + Orthophosphate (R00229, EC 6.2.1.13). Catalysed by acetate---CoA ligase (ADP-forming): HS1_001207.
Acetate => Acetyl-CoA. ATP + Acetate + CoA <=> AMP + Diphosphate + Acetyl-CoA (R00235, EC 6.2.1.1). Catalysed by acetyl-CoA synthetase: HS1_001693.

Name of this pathway: Glycolysis / Gluconeogenesis - Candidatus Desulfofervidus auxilii
KEGG pathway daw00010
Class: Metabolism > Carbohydrate metabolism

Modules complete in this genome:
Pyruvate oxidation, pyruvate => acetyl-CoA (M00307)
